# Riboflavin metabolism - Thiomicrospira sp. S5
KEGG pathway thio00740
Organism: Thiomicrospira sp. S5 (Prokaryotes > Bacteria > other Gammaproteobacteria > Thiomicrospira)
Genes are placed on KEGG's reference pathway by orthology. The organism may not use every step.
Class: Metabolism > Metabolism of cofactors and vitamins

Riboflavin biosynthesis, plants and bacteria, GTP => riboflavin/FMN/FAD (module M00125, partly present):
1) GTP => 2,5-Diamino-6-(5-phospho-D-ribosylamino)pyrimidin-4(3H)-one. GTP + 4 H2O <=> Formate + 2,5-Diamino-6-(5-phospho-D-ribosylamino)pyrimidin-4(3H)-one + 2 Orthophosphate (R00425, EC 3.5.4.25). Catalysed by 3,4-dihydroxy 2-butanone 4-phosphate synthase / GTP cyclohydrolase II: AYJ59_06330.
2) 2,5-Diamino-6-(5-phospho-D-ribosylamino)pyrimidin-4(3H)-one => 5-Amino-6-(5'-phosphoribosylamino)uracil. 2,5-Diamino-6-(5-phospho-D-ribosylamino)pyrimidin-4(3H)-one + H2O <=> 5-Amino-6-(5'-phosphoribosylamino)uracil + Ammonia (R03459, EC 3.5.4.26). Catalysed by diaminohydroxyphosphoribosylaminopyrimidine deaminase / 5-amino-6-(5-phosphoribosylamino)uracil reductase: AYJ59_06320.
3) 5-Amino-6-(5'-phosphoribosylamino)uracil => 5-Amino-6-(5'-phospho-D-ribitylamino)uracil. 5-Amino-6-(5'-phospho-D-ribitylamino)uracil + NADP+ <=> 5-Amino-6-(5'-phosphoribosylamino)uracil + NADPH + H+ (R03458, EC 1.1.1.193). Catalysed by diaminohydroxyphosphoribosylaminopyrimidine deaminase / 5-amino-6-(5-phosphoribosylamino)uracil reductase: AYJ59_06320.
4) 5-Amino-6-(5'-phospho-D-ribitylamino)uracil => 5-Amino-6-(1-D-ribitylamino)uracil. Reaction R07280. No gene is listed for this step.
5) New starting compound: D-Ribulose 5-phosphate => L-3,4-Dihydroxybutan-2-one 4-phosphate. D-Ribulose 5-phosphate <=> L-3,4-Dihydroxybutan-2-one 4-phosphate + Formate (R07281, EC 4.1.99.12). Catalysed by 3,4-dihydroxy 2-butanone 4-phosphate synthase / GTP cyclohydrolase II: AYJ59_06330.
6) 5-Amino-6-(1-D-ribitylamino)uracil + L-3,4-Dihydroxybutan-2-one 4-phosphate => 6,7-Dimethyl-8-(D-ribityl)lumazine. 5-Amino-6-(1-D-ribitylamino)uracil + L-3,4-Dihydroxybutan-2-one 4-phosphate <=> 6,7-Dimethyl-8-(D-ribityl)lumazine + 2 H2O + Orthophosphate (R04457, EC 2.5.1.78). Catalysed by 6,7-dimethyl-8-ribityllumazine synthase: ribH (AYJ59_06335).
7) 6,7-Dimethyl-8-(D-ribityl)lumazine => Riboflavin. 2 6,7-Dimethyl-8-(D-ribityl)lumazine <=> Riboflavin + 5-Amino-6-(1-D-ribitylamino)uracil (R00066, EC 2.5.1.9). Catalysed by riboflavin synthase: AYJ59_06325.
8) Riboflavin => FMN. ATP + Riboflavin <=> ADP + FMN (R00549, EC 2.7.1.26). Catalysed by riboflavin kinase / FMN adenylyltransferase: AYJ59_10715.
9) FMN => FAD. ATP + FMN <=> Diphosphate + FAD (R00161, EC 2.7.7.2). Catalysed by riboflavin kinase / FMN adenylyltransferase: AYJ59_10715.

Further reactions:
- Dimethylallyl diphosphate => Dimethylallyl phosphate. Dimethylallyl diphosphate + H2O <=> Dimethylallyl phosphate + Orthophosphate (R12896, EC 3.6.1.-). Catalysed by ADP-ribose diphosphatase: AYJ59_06545.
